Hydrogen sulfide biosynthesis in Sphingomonas crocodyli

Class: Sulfur metabolism. Proteins placed by automatic annotation (unreviewed entries).

Sub-pathway: sulfite from sulfate
Step 1 of 3: sulfate adenylyltransferase (EC 2.7.7.4). Genes: cysD (EOD43_21130, A0A437LWU4)
  sulfate + ATP + H(+) = adenosine 5'-phosphosulfate + diphosphate [RHEA:18133]
Step 1 of 3: sulfate adenylyltransferase (EC 2.7.7.4); adenylyl-sulfate kinase (EC 2.7.1.25). Genes: cysN (EOD43_21135, A0A437LWX9)
  sulfate + ATP + H(+) = adenosine 5'-phosphosulfate + diphosphate [RHEA:18133]
  adenosine 5'-phosphosulfate + ATP = 3'-phosphoadenylyl sulfate + ADP + H(+) [RHEA:24152]
